# Lysine degradation - Luteibacter aegosomatissinici
KEGG pathway laeo00310
Organism: Luteibacter aegosomatissinici (Prokaryotes > Bacteria > other Gammaproteobacteria > Luteibacter)
Derived from the reference map by orthology, which does not show that the pathway is active here.
Only part of this genome's gene assignments is listed here.
Class: Metabolism > Amino acid metabolism

## Reactions
5-Aminopentanoate <=> 5-Oxopentanoate. 5-Aminopentanoate + 2-Oxoglutarate <=> 5-Oxopentanoate + L-Glutamate (R02274, EC 2.6.1.48). Catalysed by 4-aminobutyrate aminotransferase / (S)-3-amino-2-methylpropionate transaminase / 5-aminovalerate transaminase: L2Y97_17410.
Crotonoyl-CoA => (S)-3-Hydroxybutanoyl-CoA. (S)-3-Hydroxybutanoyl-CoA <=> Crotonoyl-CoA + H2O (R03026, EC 4.2.1.17). Catalysed by 3-hydroxyacyl-CoA dehydrogenase / enoyl-CoA hydratase / 3-hydroxybutyryl-CoA epimerase: L2Y97_09130.
(S)-3-Hydroxybutanoyl-CoA <=> Acetoacetyl-CoA. (S)-3-Hydroxybutanoyl-CoA + NAD+ <=> Acetoacetyl-CoA + NADH + H+ (R01975, EC 1.1.1.35). Catalysed by 3-hydroxyacyl-CoA dehydrogenase / enoyl-CoA hydratase / 3-hydroxybutyryl-CoA epimerase: L2Y97_09130.
Acetoacetyl-CoA => Acetyl-CoA. 2 Acetyl-CoA <=> CoA + Acetoacetyl-CoA (R00238, EC 2.3.1.9). Catalysed by acetyl-CoA C-acetyltransferase: L2Y97_21155.
[Dihydrolipoyllysine-residue succinyltransferase] S-glutaryldihydrolipoyllysine => Glutaryl-CoA. Glutaryl-CoA + Enzyme N6-(dihydrolipoyl)lysine <=> CoA + [Dihydrolipoyllysine-residue succinyltransferase] S-glutaryldihydrolipoyllysine (R02571, EC 2.3.1.61). Catalysed by 2-oxoglutarate dehydrogenase E2 component (dihydrolipoamide succinyltransferase): odhB (L2Y97_14305).
Enzyme N6-(dihydrolipoyl)lysine => Enzyme N6-(lipoyl)lysine. Enzyme N6-(dihydrolipoyl)lysine + NAD+ <=> Enzyme N6-(lipoyl)lysine + NADH + H+ (R07618, EC 1.8.1.4). Catalysed by dihydrolipoyl dehydrogenase: lpdA (L2Y97_13370), lpdA (L2Y97_14310), lpdA (L2Y97_19185).
